Ether lipid biosynthesis in Lucilia cuprina

Class: Glycerolipid metabolism. Proteins placed by automatic annotation (unreviewed entries).

Member: alkylglycerone-phosphate synthase (EC 2.5.1.26). Genes: FF38_08721 (A0A0L0CMS2)
  a long chain fatty alcohol + a 1-acylglycerone 3-phosphate = a 1-O-alkylglycerone 3-phosphate + a long-chain fatty acid + H(+) [RHEA:36171]
